Pathway: Atrazine degradation - Nostoc edaphicum
KEGG pathway ned00791
Organism: Nostoc edaphicum (Prokaryotes > Bacteria > Cyanobacteriota > Nostoc)
The steps and any description are KEGG's general ones. This genome's genes are matched to them by orthology.
Class: Metabolism > Xenobiotics biodegradation and metabolism

## Reactions
  Urea => CO2. Urea + H2O <=> CO2 + 2 Ammonia (R00131, EC 3.5.1.5). Catalysed by urease subunit alpha: ureC (HUN01_21360); urease subunit beta: HUN01_21355; urease subunit gamma: ureA (HUN01_21345).
  Urea => Urea-1-carboxylate. ATP + Urea + HCO3- <=> ADP + Orthophosphate + Urea-1-carboxylate (R00774, EC 6.3.4.6). Catalysed by urea/guanidine carboxylase: uca (HUN01_29245).
  Urea => HCO3-. Urea + 2 H2O <=> HCO3- + 2 Ammonia (R13420, EC 3.5.1.5). Catalysed by urease subunit alpha: ureC; urease subunit beta: HUN01_21355; urease subunit gamma: ureA.
  1-Carboxybiuret => Urea-1,3-dicarboxylate. 1-Carboxybiuret + H2O <=> Urea-1,3-dicarboxylate + Ammonia (R12333, EC 3.5.1.131). Catalysed by 1-carboxybiuret hydrolase: HUN01_10365.
  ATP + Guanidine + HCO3- <=> ADP + Orthophosphate + Carboxyguanidine (R13626, EC 6.3.4.26). Catalysed by urea/guanidine carboxylase: uca.
  Carboxyguanidine + H2O <=> Urea-1-carboxylate + Ammonia (R13628, EC 3.5.1.140). Catalysed by carboxyguanidine deiminase: HUN01_29235; carboxyguanidine deiminase: HUN01_29240.
